Pathway: Pyrimidine metabolism - Methanosarcina mazei C16
KEGG pathway mmac00240
Organism: Methanosarcina mazei C16 (Prokaryotes > Archaea > Methanobacteriota > Methanosarcina)
Projected from a reference pathway through KEGG orthologs, so not all of it need apply to this organism.
Class: Metabolism > Nucleotide metabolism

## De novo pyrimidine biosynthesis, glutamine (+ PRPP) => UMP (module M00051, complete in this genome)
1) L-Glutamine => Carbamoyl phosphate. 2 ATP + L-Glutamine + HCO3- + H2O <=> 2 ADP + Orthophosphate + L-Glutamate + Carbamoyl phosphate (R00575, EC 6.3.5.5). Catalysed by carbamoyl-phosphate synthase large subunit: MSMAC_2641; carbamoyl-phosphate synthase small subunit: MSMAC_2640.
2) Carbamoyl phosphate => N-Carbamoyl-L-aspartate. Carbamoyl phosphate + L-Aspartate <=> Orthophosphate + N-Carbamoyl-L-aspartate (R01397, EC 2.1.3.2). Catalysed by aspartate carbamoyltransferase catalytic subunit: MSMAC_0107; aspartate carbamoyltransferase regulatory subunit: MSMAC_0108.
3) N-Carbamoyl-L-aspartate <=> (S)-Dihydroorotate. (S)-Dihydroorotate + H2O <=> N-Carbamoyl-L-aspartate (R01993, EC 3.5.2.3). Catalysed by dihydroorotase: MSMAC_1747.
4) (S)-Dihydroorotate <=> Orotate. (S)-Dihydroorotate + NAD+ <=> Orotate + H+ + NADH (R01869, EC 1.3.1.14). Catalysed by dihydroorotate dehydrogenase electron transfer subunit: MSMAC_1501; dihydroorotate dehydrogenase (NAD+) catalytic subunit: MSMAC_1500.
5) Orotate + 5-Phospho-alpha-D-ribose 1-diphosphate <=> Orotidine 5'-phosphate. Orotidine 5'-phosphate + Diphosphate <=> Orotate + 5-Phospho-alpha-D-ribose 1-diphosphate (R01870, EC 2.4.2.10). Catalysed by orotate phosphoribosyltransferase: MSMAC_2528.
6) Orotidine 5'-phosphate => UMP. Orotidine 5'-phosphate <=> UMP + CO2 (R00965, EC 4.1.1.23). Catalysed by orotidine-5'-phosphate decarboxylase: MSMAC_1817.

## Pyrimidine ribonucleotide biosynthesis, UMP => UDP/UTP,CDP/CTP (module M00052, complete in this genome)
1) UMP <=> UDP. ATP + UMP <=> ADP + UDP (R00158, EC 2.7.4.22). Catalysed by uridylate kinase: MSMAC_3078.
2) UDP <=> UTP. ATP + UDP <=> ADP + UTP (R00156, EC 2.7.4.6). Catalysed by nucleoside-diphosphate kinase: MSMAC_2217.
3) UTP => CTP. ATP + UTP + Ammonia <=> ADP + Orthophosphate + CTP (R00571, EC 6.3.4.2). Catalysed by CTP synthase: MSMAC_2552. Alternatively: ATP + UTP + L-Glutamine + H2O <=> ADP + Orthophosphate + CTP + L-Glutamate (R00573, EC 6.3.4.2). Catalysed by CTP synthase: MSMAC_2552.
4) CTP <=> CDP. ATP + CDP <=> ADP + CTP (R00570, EC 2.7.4.6). Catalysed by nucleoside-diphosphate kinase: MSMAC_2217.

## Pyrimidine deoxyribonucleotide biosynthesis, UDP => dTTP (module M00938, partly present)
1) UDP => dUDP. dUDP + Thioredoxin disulfide + H2O <=> Thioredoxin + UDP (R02018, EC 1.17.4.1). Catalysed by ribonucleoside-diphosphate reductase alpha chain: MSMAC_1229.
2) dUDP <=> dUTP. ATP + dUDP <=> ADP + dUTP (R02331, EC 2.7.4.6). Catalysed by nucleoside-diphosphate kinase: MSMAC_2217.
3) dUTP => dUMP. dUTP + H2O <=> dUMP + Diphosphate (R02100, EC 3.6.1.23). Catalysed by dUTP diphosphatase: MSMAC_1392.
4) dUMP => dTMP. dUMP + 5,10-Methylenetetrahydrofolate <=> Dihydrofolate + dTMP (R02101, EC 2.1.1.45). Catalysed by thymidylate synthase: MSMAC_0077.
5) dTMP => dTDP. ATP + dTMP <=> ADP + dTDP (R02094, EC 2.7.4.9). Catalysed by dTMP kinase: MSMAC_0197.
6) dTDP <=> dTTP. ATP + dTDP <=> ADP + dTTP (R02093, EC 2.7.4.6). Catalysed by nucleoside-diphosphate kinase: MSMAC_2217.

## Deoxyribonucleotide biosynthesis, ADP/GDP/CDP/UDP => dATP/dGTP/dCTP/dUTP (module M00053, partly present)
1) ADP => dADP. dADP + Thioredoxin disulfide + H2O <=> Thioredoxin + ADP (R02017, EC 1.17.4.1). Catalysed by ribonucleoside-diphosphate reductase alpha chain: MSMAC_1229.
2) dADP => dATP. ATP + dADP <=> ADP + dATP (R01137, EC 2.7.4.6). Catalysed by nucleoside-diphosphate kinase: MSMAC_2217.
3) New starting compound: GDP => dGDP. dGDP + Thioredoxin disulfide + H2O <=> GDP + Thioredoxin (R02019, EC 1.17.4.1). Catalysed by ribonucleoside-diphosphate reductase alpha chain: MSMAC_1229.
4) dGDP => dGTP. ATP + dGDP <=> ADP + dGTP (R01857, EC 2.7.4.6). Catalysed by nucleoside-diphosphate kinase: MSMAC_2217.
5) New starting compound: CDP => dCDP. dCDP + Thioredoxin disulfide + H2O <=> Thioredoxin + CDP (R02024, EC 1.17.4.1). Catalysed by ribonucleoside-diphosphate reductase alpha chain: MSMAC_1229.
6) dCDP <=> dCTP. ATP + dCDP <=> ADP + dCTP (R02326, EC 2.7.4.6). Catalysed by nucleoside-diphosphate kinase: MSMAC_2217.
7) New starting compound: UDP => dUDP. Reaction R02018 (MSMAC_1229), as in step 1 of module M00938.
8) dUDP <=> dUTP. Reaction R02331 (MSMAC_2217), as in step 2 of module M00938.

## Further reactions
  UMP => Uridine. UMP + H2O <=> Uridine + Orthophosphate (R00963, EC 3.1.3.5). Catalysed by 5'/3'-nucleotidase: MSMAC_3291.
  UMP => Uracil. UMP + Orthophosphate <=> Uracil + D-Ribose 1,5-bisphosphate (R10838, EC 2.4.2.57). Catalysed by AMP phosphorylase: MSMAC_2591.
  dUMP => dUDP. ATP + dUMP <=> ADP + dUDP (R02098, EC 2.7.4.9). Catalysed by dTMP kinase: MSMAC_0197.
  dUMP => Deoxyuridine. dUMP + H2O <=> Deoxyuridine + Orthophosphate (R02102, EC 3.1.3.5). Catalysed by 5'/3'-nucleotidase: MSMAC_3291.
  dTMP => Thymidine. dTMP + H2O <=> Thymidine + Orthophosphate (R01569, EC 3.1.3.5). Catalysed by 5'/3'-nucleotidase: MSMAC_3291.
  dTTP => dTMP. dTTP + H2O <=> dTMP + Diphosphate (R11323, EC 3.6.1.-). Catalysed by nucleoside triphosphate pyrophosphatase: MSMAC_1653.
  UTP => UMP. UTP + H2O <=> UMP + Diphosphate (R00662, EC 3.6.1.-). Catalysed by nucleoside triphosphate pyrophosphatase: MSMAC_1653.
  UTP => dUTP. UTP + Formate <=> dUTP + CO2 + H2O (R11635, EC 1.1.98.6). Catalysed by ribonucleoside-triphosphate reductase (formate): MSMAC_3322.
  CTP => CMP. CTP + H2O <=> CMP + Diphosphate (R00515, EC 3.6.1.-). Catalysed by nucleoside triphosphate pyrophosphatase: MSMAC_1653.
  Cytosine => Uracil. Cytosine + H2O <=> Uracil + Ammonia (R00974, EC 3.5.4.1). Catalysed by cytosine/creatinine deaminase: MSMAC_3005.
  Cytidine => CMP. ATP + Cytidine <=> ADP + CMP (R00513, EC 2.7.1.213). Catalysed by nucleoside kinase: MSMAC_2104.
  CMP => Cytidine. CMP + H2O <=> Cytidine + Orthophosphate (R00511, EC 3.1.3.5). Catalysed by 5'/3'-nucleotidase: MSMAC_3291.
  CMP <=> CDP. ATP + CMP <=> ADP + CDP (R00512, EC 2.7.4.25). Catalysed by CMP/dCMP kinase: MSMAC_1914.
  CMP => Cytosine. CMP + Orthophosphate <=> Cytosine + D-Ribose 1,5-bisphosphate (R10837, EC 2.4.2.57). Catalysed by AMP phosphorylase: MSMAC_2591.
  dCMP => dUMP. dCMP + H2O <=> dUMP + Ammonia (R01663, EC 3.5.4.12). Catalysed by dCMP deaminase: MSMAC_3261.
  dCMP => Deoxycytidine. dCMP + H2O <=> Deoxycytidine + Orthophosphate (R01664, EC 3.1.3.5). Catalysed by 5'/3'-nucleotidase: MSMAC_3291.
  dCMP <=> dCDP. ATP + dCMP <=> ADP + dCDP (R01665, EC 2.7.4.25). Catalysed by CMP/dCMP kinase: MSMAC_1914.
  2'-Deoxy-5-hydroxymethylcytidine-5'-diphosphate => 2'-Deoxy-5-hydroxymethylcytidine-5'-triphosphate. 2'-Deoxy-5-hydroxymethylcytidine-5'-diphosphate + ATP <=> 2'-Deoxy-5-hydroxymethylcytidine-5'-triphosphate + ADP (R00139, EC 2.7.4.6). Catalysed by nucleoside-diphosphate kinase: MSMAC_2217.
  CTP => dCTP. CTP + Formate <=> dCTP + CO2 + H2O (R11636, EC 1.1.98.6). Catalysed by ribonucleoside-triphosphate reductase (formate): MSMAC_3322.
  5-Methylcytosine => Thymine. 5-Methylcytosine + H2O <=> Thymine + Ammonia (R01411, EC 3.5.4.1). Catalysed by cytosine/creatinine deaminase: MSMAC_3005.
  3'-UMP => Uridine. 3'-UMP + H2O <=> Uridine + Orthophosphate (R01877, EC 3.1.3.6). Catalysed by 5'/3'-nucleotidase: MSMAC_3291.
  3'-CMP => Cytidine. 3'-CMP + H2O <=> Cytidine + Orthophosphate (R02370, EC 3.1.3.6). Catalysed by 5'/3'-nucleotidase: MSMAC_3291.

## Compounds on the reference map, across all species
UDP; DNA; RNA; CMP; CTP; L-Glutamine; UTP; Urea; beta-Alanine; UMP; Uracil; CDP; 5-Phospho-alpha-D-ribose 1-diphosphate; Carbamoyl phosphate; Thymine; Thymidine; 3-Oxopropanoate; dCMP; Orotate; Uridine; (S)-Dihydroorotate; dTDP; dTMP; dUMP; Cytosine; Malonate; 5,6-Dihydrouracil; N-Carbamoyl-L-aspartate; dCTP; dTTP; dUTP; Cytidine; Deoxyuridine; 2-Deoxy-D-ribose 1-phosphate; dCDP; Barbiturate; Deoxycytidine; 3',5'-Cyclic CMP; 3-Hydroxypropanoate; Orotidine 5'-phosphate; Pseudouridine 5'-phosphate; (R)-3-Amino-2-methylpropanoate; dUDP; 3'-UMP; Carbamate; Pseudouridine; Methylmalonate; 2',3'-Cyclic CMP; 2',3'-Cyclic UMP; 5-Methylcytosine; 3-Ureidopropionate; 5-Hydroxymethyldeoxycytidylate; 5-Methylbarbiturate; 3'-CMP; P1,P4-Bis(5'-uridyl) tetraphosphate; 2'-Deoxy-5-hydroxymethylcytidine-5'-diphosphate; 2'-Deoxy-5-hydroxymethylcytidine-5'-triphosphate; 3-Oxo-3-ureidopropanoate; (Z)-3-Ureidoacrylate peracid; (Z)-3-Peroxyaminoacrylate; Aminoacrylate; Ureidoacrylate; 3-Oxo-3-ureidoisobutyrate; (R)-5,6-Dihydrothymine; (R)-3-Ureidoisobutyrate; 3',5'-Cyclic UMP

## Modules complete in this genome
  De novo pyrimidine biosynthesis, glutamine (+ PRPP) => UMP (M00051)
  Pyrimidine ribonucleotide biosynthesis, UMP => UDP/UTP,CDP/CTP (M00052)
  Pentose bisphosphate pathway (nucleoside degradation), archaea, nucleoside/NMP => 3-PGA/glycerone phosphate (M00968)

## Related pathways
  Pentose phosphate pathway; Arginine biosynthesis; Alanine, aspartate and glutamate metabolism; Valine, leucine and isoleucine degradation; beta-Alanine metabolism
